LPS core biosynthesis in Hydrogenovibrio marinus

Class: Bacterial outer membrane biogenesis. Proteins placed by automatic annotation (unreviewed entries).

Member: D-glycero-beta-D-manno-heptose 1-phosphate adenylyltransferase (EC 2.7.7.70); D-glycero-beta-D-manno-heptose-7-phosphate kinase (EC 2.7.1.167). Genes: hldE (EI16_09595, A0A067A1K7)
  D-glycero-beta-D-manno-heptose 1-phosphate + ATP + H(+) = ADP-D-glycero-beta-D-manno-heptose + diphosphate [RHEA:27465]
  D-glycero-beta-D-manno-heptose 7-phosphate + ATP = D-glycero-beta-D-manno-heptose 1,7-bisphosphate + ADP + H(+) [RHEA:27473]
Member: lipid IVA 3-deoxy-D-manno-octulosonic acid transferase (EC 2.4.99.12). Genes: EI16_09580 (A0A066ZRR5), EI16_07695 (A0A066ZV90)
  lipid IVA (E. coli) + CMP-3-deoxy-beta-D-manno-octulosonate = alpha-Kdo-(2->6)-lipid IVA (E. coli) + CMP + H(+) [RHEA:28066]
